Galactose metabolism in Lactobacillus siliginis DSM 22696
Subsystem of AGORA2 Lactobacillus siliginis DSM 22696, a genome-scale metabolic model of Lactobacillus siliginis DSM 22696, version 2.01. It holds 6 reactions and 7 genes.
Reactions are grouped by the subsystem they have in other AGORA2 strains.

reaction | equation | compartment | EC | gene rule | PMID
b-galactosidase | Water + Lactose → D-Galactose + D-glucose | cytoplasm | 3.2.1.23 | Lactobacillus_siliginis_DSM_22696__.RAST.CDS.1325 or Lactobacillus_siliginis_DSM_22696__.RAST.CDS.584 | -
Galactokinase | ATP + D-Galactose → ADP + D-galactopyranose 1-phosphate + proton | cytoplasm | 2.7.1.6 | Lactobacillus_siliginis_DSM_22696__.RAST.CDS.1192 | -
Galactose-1-Phosphate Uridylyltransferase | D-galactopyranose 1-phosphate + proton + UTP ⇌ Diphosphate + UDP-D-galactose(2-) | cytoplasm | 2.7.7.10, 2.7.7.64 | Lactobacillus_siliginis_DSM_22696__.RAST.CDS.2087 or Lactobacillus_siliginis_DSM_22696__.RAST.CDS.1193 | -
UDPglucose 4-Epimerase | UDPglucose ⇌ UDP-D-galactose(2-) | cytoplasm | 5.1.3.2 | Lactobacillus_siliginis_DSM_22696__.RAST.CDS.1122 | -
UDPglucose-Hexose-1-Phosphate Uridylyltransferase | D-galactopyranose 1-phosphate + UDPglucose ⇌ D-Glucose 1-phosphate + UDP-D-galactose(2-) | cytoplasm | 2.7.7.12 | - | -
UTP-Glucose-1-Phosphate Uridylyltransferase | D-Glucose 1-phosphate + proton + UTP ⇌ Diphosphate + UDPglucose | cytoplasm | 2.7.7.9 | Lactobacillus_siliginis_DSM_22696__.RAST.CDS.1157 | -